Organism: Friedmanniomyces simplex. Proteins placed by automatic annotation (unreviewed entries).

Other members. Genes: B0A55_10062 (A0A4U0WJK2), B0A55_10008 (A0A4U0WSG2), B0A55_06938 (A0A4U0X7J7), B0A55_02598 (A0A4U0XHZ3)

Pathway: oxidative phosphorylation (energy metabolism) in Friedmanniomyces simplex.
